Valine, leucine and isoleucine degradation in Mycobacterium bacteremicum DSM 45578
Subsystem of EMBL GEMs Mycobacterium bacteremicum DSM 45578, a genome-scale metabolic model of Mycobacterium bacteremicum DSM 45578. It holds 4 reactions and 2 genes.
The model file names no subsystems; reactions are grouped by the subsystem or pathway that their identifiers have in BiGG, VMH, KEGG or MetaCyc, so a group may be only a fragment of its pathway.

1. 3-hydroxyacyl-CoA dehydratase (3-hydroxyisobutyryl-CoA) (mitochondria) (ECOAH12), EC 4.2.1.17
   H2O + 2-Methylprop-2-enoyl-CoA => (S)-3-Hydroxyisobutyryl-CoA  (cytosol)

2. 2 Methylprop 2 enoyl CoA  2 Methylbut 2 enoyl CoA (ECOAH9ir), EC 4.2.1.17
   H2O + Trans-2-Methylbut-2-enoyl-CoA <=> (S)-3-Hydroxy-2-methylbutyryl-CoA  (cytosol)
   Genes: WP_083057863.1

3. 3 hydroxyacyl CoA dehydrogenase  2 Methylacetoacetyl CoA (HACD9), EC 1.1.1.35
   NAD+ + (S)-3-Hydroxy-2-methylbutyryl-CoA <=> H+ + NADH + 2-Methyl-3-acetoacetyl-CoA  (cytosol)

4. 2-Methylacetyl-CoA thiolase (MACCOAT), EC 2.3.1.9
   CoA + 2-Methyl-3-acetoacetyl-CoA => Acetyl-CoA + Propanoyl-CoA  (cytosol)
   Genes: WP_083061378.1

Genes: WP_083057863.1, WP_083061378.1